Organism: Legionella septentrionalis. Proteins placed by automatic annotation (unreviewed entries).

Other members. Genes: lspA (EKM59_03315, A0A433JKJ5)

Pathway: lipoprotein biosynthesis (signal peptide cleavage) (protein modification) in Legionella septentrionalis.
